Organism: Galerina marginata CBS 339.88. Proteins placed by automatic annotation (unreviewed entries).

Other members. Genes: GALMADRAFT_246722 (A0A067T2H4)

Pathway: L-lysine biosynthesis via DAP pathway (amino-acid biosynthesis) in Galerina marginata CBS 339.88.
